Organism: Rattus norvegicus (translated from human by orthology)

Regulation collected from pathway and interaction resources:
- Myc (Myc proto-oncogene protein) inhibits [this gene product] [SPIKE; PMID 16170375]
- A0A0G2JSI8 regulates transcription of [this gene product] [HTRIdb; PMID 20610535]
- Foxp3 regulates transcription of [this gene product] [HTRIdb; PMID 20554955]
- Binding partners, no direction known: Trip13 [HPRD, SPIKE; PMID 16189514]

Target: Plac8
Identifier: F7EWR1